Pantothenate and CoA biosynthesis - Mergibacter septicus
KEGG pathway msep00770
Organism: Mergibacter septicus (Prokaryotes > Bacteria > other Gammaproteobacteria > Mergibacter)
The steps and any description are KEGG's general ones. This genome's genes are matched to them by orthology.
Only part of this genome's gene assignments is listed here.
Class: Metabolism > Metabolism of cofactors and vitamins

## Coenzyme A biosynthesis, pantothenate => CoA (module M00120, complete in this genome)
Step 1: Pantothenate => D-4'-Phosphopantothenate. ATP + Pantothenate <=> ADP + D-4'-Phosphopantothenate (R03018, EC 2.7.1.33). Catalysed by type I pantothenate kinase: CEP49_06985.
Step 2: D-4'-Phosphopantothenate => (R)-4'-Phosphopantothenoyl-L-cysteine. CTP + D-4'-Phosphopantothenate + L-Cysteine <=> CMP + Diphosphate + (R)-4'-Phosphopantothenoyl-L-cysteine (R04231, EC 6.3.2.5). Catalysed by phosphopantothenoylcysteine decarboxylase / phosphopantothenate---cysteine ligase: CEP49_07705.
Step 3: (R)-4'-Phosphopantothenoyl-L-cysteine => Pantetheine 4'-phosphate. (R)-4'-Phosphopantothenoyl-L-cysteine <=> Pantetheine 4'-phosphate + CO2 (R03269, EC 4.1.1.36). Catalysed by phosphopantothenoylcysteine decarboxylase / phosphopantothenate---cysteine ligase: CEP49_07705.
Step 4: Pantetheine 4'-phosphate <=> Dephospho-CoA. ATP + Pantetheine 4'-phosphate <=> Diphosphate + Dephospho-CoA (R03035, EC 2.7.7.3). Catalysed by pantetheine-phosphate adenylyltransferase: CEP49_07020.
Step 5: Dephospho-CoA => CoA. ATP + Dephospho-CoA <=> ADP + CoA (R00130, EC 2.7.1.24). Catalysed by dephospho-CoA kinase: CEP49_04605.

## Further reactions
- L-Valine <=> 3-Methyl-2-oxobutanoic acid. L-Valine + 2-Oxoglutarate <=> 3-Methyl-2-oxobutanoic acid + L-Glutamate (R01214, EC 2.6.1.42). Catalysed by branched-chain amino acid aminotransferase: CEP49_03620.
- Pantetheine 4'-phosphate <=> Dephospho-CoA. Dephospho-CoA + H2O <=> Pantetheine 4'-phosphate + AMP (R03036, EC 3.6.1.9). Catalysed by nucleoside triphosphate diphosphatase: CEP49_08010.
- Pyruvate => (S)-2-Acetolactate. (S)-2-Acetolactate + CO2 <=> 2 Pyruvate (R00226, EC 2.2.1.6). Catalysed by acetolactate synthase I/II/III large subunit: CEP49_01850, CEP49_02990; acetolactate synthase I/III small subunit: CEP49_01845; acetolactate synthase II small subunit: CEP49_02985.
- (S)-2-Acetolactate => (R)-2,3-Dihydroxy-3-methylbutanoate. (R)-2,3-Dihydroxy-3-methylbutanoate + NADP+ <=> (S)-2-Acetolactate + NADPH + H+ (R04439, EC 1.1.1.86). Catalysed by ketol-acid reductoisomerase: CEP49_02040.
- (R)-2,3-Dihydroxy-3-methylbutanoate => 3-Methyl-2-oxobutanoic acid. (R)-2,3-Dihydroxy-3-methylbutanoate <=> 3-Methyl-2-oxobutanoic acid + H2O (R04441, EC 4.2.1.9). Catalysed by dihydroxy-acid dehydratase: CEP49_02980.
- Pantetheine => Pantetheine 4'-phosphate. ATP + Pantetheine <=> ADP + Pantetheine 4'-phosphate (R02971, EC 2.7.1.33). Catalysed by type I pantothenate kinase: CEP49_06985.
- N-((R)-Pantothenoyl)-L-cysteine => (R)-4'-Phosphopantothenoyl-L-cysteine. ATP + N-((R)-Pantothenoyl)-L-cysteine <=> ADP + (R)-4'-Phosphopantothenoyl-L-cysteine (R04391, EC 2.7.1.33). Catalysed by type I pantothenate kinase: CEP49_06985.

## Modules complete in this genome
- Valine/isoleucine biosynthesis, pyruvate => valine / 2-oxobutanoate => isoleucine (M00019)
- Coenzyme A biosynthesis, pantothenate => CoA (M00120)
